S-adenosyl-L-methionine biosynthesis in Arenicella xantha

Class: Amino-acid biosynthesis. Proteins placed by automatic annotation (unreviewed entries).

Sub-pathway: S-adenosyl-L-methionine from L-methionine
Step 1 of 1: methionine adenosyltransferase (EC 2.5.1.6). Genes: metK (DFR28_101986, A0A395JPR8)
  L-methionine + ATP + H2O = S-adenosyl-L-methionine + phosphate + diphosphate [RHEA:21080]
